Organism: Secale cereale
Source: MapMan bin assignment (PLAZA 5.0) (part 2 of 2)

Transcription factor (14):
GWHGASIY016922, GWHGASIY018423, GWHGASIY021254, GWHGASIY031323, GWHGASIY031389, GWHGASIY035615, GWHGASIY035616, GWHGASIY035814, GWHGASIY035816, GWHGASIY035817, GWHGASIY035822, GWHGASIY036406, GWHGASIY036410, GWHGASIY038232

Transcription factor (42):
GWHGASIY000695, GWHGASIY001469, GWHGASIY001473, GWHGASIY002933, GWHGASIY003420, GWHGASIY007058, GWHGASIY007522, GWHGASIY008530, GWHGASIY013488, GWHGASIY014598, GWHGASIY014983, GWHGASIY016130, GWHGASIY016426, GWHGASIY017026, GWHGASIY017849, GWHGASIY017895, GWHGASIY018009, GWHGASIY018912, GWHGASIY018926, GWHGASIY020331, GWHGASIY020819, GWHGASIY020820, GWHGASIY023449, GWHGASIY025544, GWHGASIY025973,
GWHGASIY027016, GWHGASIY030016, GWHGASIY030137, GWHGASIY030174, GWHGASIY030178, GWHGASIY030185, GWHGASIY031837, GWHGASIY034318, GWHGASIY034629, GWHGASIY034747, GWHGASIY034953, GWHGASIY034954, GWHGASIY038371, GWHGASIY038745, GWHGASIY042479, GWHGASIY043175, GWHGASIY043709

Transcription factor (4):
GWHGASIY002014, GWHGASIY042005, GWHGASIY032442, GWHGASIY032439

Transcription factor (6):
GWHGASIY037112, GWHGASIY037559, GWHGASIY037575, GWHGASIY017705, GWHGASIY007283, GWHGASIY008636

Transcription factor (1):
GWHGASIY003836

Transcription factor (9):
GWHGASIY001183, GWHGASIY007153, GWHGASIY010006, GWHGASIY018348, GWHGASIY019783, GWHGASIY020741, GWHGASIY021094, GWHGASIY029205, GWHGASIY042933

Transcription factor (9):
GWHGASIY006752, GWHGASIY016520, GWHGASIY016889, GWHGASIY017964, GWHGASIY018791, GWHGASIY019455, GWHGASIY019708, GWHGASIY025338, GWHGASIY026412

Homeobox transcription factor superfamily (131):
GWHGASIY017358 GWHGASIY027385 GWHGASIY027408 GWHGASIY018812 GWHGASIY016382 GWHGASIY025609 GWHGASIY000352 GWHGASIY010213 GWHGASIY042050 GWHGASIY033875 GWHGASIY022907 GWHGASIY032668 GWHGASIY018494 GWHGASIY022261 GWHGASIY002346 GWHGASIY015328 GWHGASIY025874 GWHGASIY017451 GWHGASIY021105 GWHGASIY043493 GWHGASIY002351 GWHGASIY042420 GWHGASIY000347 GWHGASIY010394 GWHGASIY008411
GWHGASIY011138 GWHGASIY006425 GWHGASIY037994 GWHGASIY010193 GWHGASIY042302 GWHGASIY018554 GWHGASIY000349 GWHGASIY013415 GWHGASIY039931 GWHGASIY026509 GWHGASIY032915 GWHGASIY026627 GWHGASIY033038 GWHGASIY030977 GWHGASIY016602 GWHGASIY000535 GWHGASIY014084 GWHGASIY005546 GWHGASIY001094 GWHGASIY021922 GWHGASIY037804 GWHGASIY006426 GWHGASIY016390 GWHGASIY027799 GWHGASIY031204
GWHGASIY001846 GWHGASIY018141 GWHGASIY021106 GWHGASIY017339 GWHGASIY016701 GWHGASIY021921 GWHGASIY037479 GWHGASIY022840 GWHGASIY033404 GWHGASIY018028 GWHGASIY012653 GWHGASIY018142 GWHGASIY024848 GWHGASIY017513 GWHGASIY016025 GWHGASIY010265 GWHGASIY031376 GWHGASIY021108 GWHGASIY018417 GWHGASIY024377 GWHGASIY025442 GWHGASIY028110 GWHGASIY026379 GWHGASIY031746 GWHGASIY021104
GWHGASIY011487 GWHGASIY016024 GWHGASIY015315 GWHGASIY002405 GWHGASIY013945 GWHGASIY019222 GWHGASIY027540 GWHGASIY008882 GWHGASIY043223 GWHGASIY043044 GWHGASIY030007 GWHGASIY005368 GWHGASIY032242 GWHGASIY040086 GWHGASIY021107 GWHGASIY031185 GWHGASIY026664 GWHGASIY002878 GWHGASIY018864 GWHGASIY007598 GWHGASIY021923 GWHGASIY016645 GWHGASIY030004 GWHGASIY038961 GWHGASIY008340
GWHGASIY026626 GWHGASIY015490 GWHGASIY024386 GWHGASIY031375 GWHGASIY027074 GWHGASIY026373 GWHGASIY028250 GWHGASIY037512 GWHGASIY030369 GWHGASIY038263 GWHGASIY009992 GWHGASIY019302 GWHGASIY040800 GWHGASIY040801 GWHGASIY028487 GWHGASIY004386 GWHGASIY037733 GWHGASIY014821 GWHGASIY013607 GWHGASIY023876 GWHGASIY000764 GWHGASIY005076 GWHGASIY017952 GWHGASIY000771 GWHGASIY014336
GWHGASIY024382 GWHGASIY018033 GWHGASIY028249 GWHGASIY000556 GWHGASIY031190 GWHGASIY026039

Transcription factor (229):
GWHGASIY000059, GWHGASIY000442, GWHGASIY000533, GWHGASIY000997, GWHGASIY001138, GWHGASIY001143, GWHGASIY001443, GWHGASIY001620, GWHGASIY002350, GWHGASIY002401, GWHGASIY002425, GWHGASIY002620, GWHGASIY003160, GWHGASIY003673, GWHGASIY003798, GWHGASIY004590, GWHGASIY005176, GWHGASIY005178, GWHGASIY006078, GWHGASIY006093, GWHGASIY006351, GWHGASIY006679, GWHGASIY007213, GWHGASIY007525, GWHGASIY007720,
GWHGASIY007845, GWHGASIY007897, GWHGASIY008322, GWHGASIY008499, GWHGASIY008529, GWHGASIY008531, GWHGASIY008613, GWHGASIY009699, GWHGASIY010077, GWHGASIY010334, GWHGASIY010765, GWHGASIY010832, GWHGASIY010835, GWHGASIY011028, GWHGASIY011092, GWHGASIY011289, GWHGASIY011499, GWHGASIY012559, GWHGASIY012655, GWHGASIY012656, GWHGASIY012657, GWHGASIY012666, GWHGASIY012682, GWHGASIY013281, GWHGASIY013679,
GWHGASIY013698, GWHGASIY013702, GWHGASIY014144, GWHGASIY014160, GWHGASIY014490, GWHGASIY014537, GWHGASIY014604, GWHGASIY014963, GWHGASIY014998, GWHGASIY015035, GWHGASIY015583, GWHGASIY015592, GWHGASIY016148, GWHGASIY016223, GWHGASIY016454, GWHGASIY016952, GWHGASIY017220, GWHGASIY017306, GWHGASIY017398, GWHGASIY017779, GWHGASIY018034, GWHGASIY018035, GWHGASIY018042, GWHGASIY018043, GWHGASIY018044,
GWHGASIY018233, GWHGASIY018472, GWHGASIY018507, GWHGASIY018616, GWHGASIY018904, GWHGASIY019001, GWHGASIY019336, GWHGASIY019833, GWHGASIY019947, GWHGASIY020075, GWHGASIY020178, GWHGASIY020237, GWHGASIY020241, GWHGASIY020324, GWHGASIY020619, GWHGASIY020623, GWHGASIY020894, GWHGASIY021085, GWHGASIY021237, GWHGASIY021239, GWHGASIY021273, GWHGASIY021583, GWHGASIY021697, GWHGASIY022621, GWHGASIY023151,
GWHGASIY023248, GWHGASIY024074, GWHGASIY024441, GWHGASIY024465, GWHGASIY024685, GWHGASIY025916, GWHGASIY026019, GWHGASIY026037, GWHGASIY026106, GWHGASIY026327, GWHGASIY026358, GWHGASIY026445, GWHGASIY026464, GWHGASIY026489, GWHGASIY026519, GWHGASIY026633, GWHGASIY026642, GWHGASIY026678, GWHGASIY026827, GWHGASIY026858, GWHGASIY027112, GWHGASIY027133, GWHGASIY027305, GWHGASIY027306, GWHGASIY028129,
GWHGASIY028166, GWHGASIY028319, GWHGASIY028324, GWHGASIY028612, GWHGASIY028817, GWHGASIY028959, GWHGASIY028968, GWHGASIY029098, GWHGASIY029153, GWHGASIY029170, GWHGASIY029397, GWHGASIY029416, GWHGASIY029622, GWHGASIY029867, GWHGASIY029911, GWHGASIY029963, GWHGASIY030204, GWHGASIY030205, GWHGASIY030212, GWHGASIY030416, GWHGASIY030431, GWHGASIY030489, GWHGASIY030517, GWHGASIY030633, GWHGASIY030818,
GWHGASIY030819, GWHGASIY030827, GWHGASIY031050, GWHGASIY031069, GWHGASIY031433, GWHGASIY031796, GWHGASIY031974, GWHGASIY032081, GWHGASIY032525, GWHGASIY032653, GWHGASIY032774, GWHGASIY032789, GWHGASIY032879, GWHGASIY032922, GWHGASIY032923, GWHGASIY032965, GWHGASIY033044, GWHGASIY033133, GWHGASIY033218, GWHGASIY033510, GWHGASIY033535, GWHGASIY033768, GWHGASIY033836, GWHGASIY034186, GWHGASIY034920,
GWHGASIY034922, GWHGASIY034923, GWHGASIY035391, GWHGASIY035396, GWHGASIY035397, GWHGASIY035398, GWHGASIY035629, GWHGASIY035631, GWHGASIY035632, GWHGASIY035952, GWHGASIY036385, GWHGASIY036590, GWHGASIY037164, GWHGASIY037165, GWHGASIY037166, GWHGASIY037167, GWHGASIY037168, GWHGASIY037540, GWHGASIY037556, GWHGASIY037590, GWHGASIY037591, GWHGASIY037596, GWHGASIY037599, GWHGASIY037612, GWHGASIY037726,
GWHGASIY037730, GWHGASIY037839, GWHGASIY038035, GWHGASIY038038, GWHGASIY038259, GWHGASIY038269, GWHGASIY038377, GWHGASIY038441, GWHGASIY038901, GWHGASIY038902, GWHGASIY039006, GWHGASIY039021, GWHGASIY039441, GWHGASIY039474, GWHGASIY039576, GWHGASIY039643, GWHGASIY039882, GWHGASIY039904, GWHGASIY040045, GWHGASIY040450, GWHGASIY040607, GWHGASIY040761, GWHGASIY041013, GWHGASIY042169, GWHGASIY042319,
GWHGASIY042660, GWHGASIY042906, GWHGASIY043563, GWHGASIY043776

Transcription factor (2):
GWHGASIY008808 GWHGASIY008823

Transcription factor (2):
GWHGASIY022382, GWHGASIY038305

Transcription factor (12):
GWHGASIY002651, GWHGASIY002666, GWHGASIY004317, GWHGASIY006970, GWHGASIY006973, GWHGASIY011324, GWHGASIY014783, GWHGASIY016083, GWHGASIY018523, GWHGASIY018868, GWHGASIY021572, GWHGASIY033068

Transcription factor (3):
GWHGASIY004359, GWHGASIY015981, GWHGASIY043351

Transcription factor (44):
GWHGASIY001069, GWHGASIY008720, GWHGASIY025956, GWHGASIY012036, GWHGASIY025292, GWHGASIY037989, GWHGASIY002335, GWHGASIY010159, GWHGASIY004377, GWHGASIY003891, GWHGASIY039361, GWHGASIY016779, GWHGASIY019246, GWHGASIY017900, GWHGASIY032716, GWHGASIY015802, GWHGASIY010112, GWHGASIY039616, GWHGASIY023525, GWHGASIY016419, GWHGASIY004378, GWHGASIY023537, GWHGASIY029843, GWHGASIY032705, GWHGASIY019957,
GWHGASIY015236, GWHGASIY023590, GWHGASIY003610, GWHGASIY009082, GWHGASIY015882, GWHGASIY014449, GWHGASIY003173, GWHGASIY035699, GWHGASIY006213, GWHGASIY012035, GWHGASIY006214, GWHGASIY003611, GWHGASIY006212, GWHGASIY019247, GWHGASIY010052, GWHGASIY025293, GWHGASIY037857, GWHGASIY016780, GWHGASIY017917

Phosphatase-type transcription factor (10):
GWHGASIY039949, GWHGASIY000981, GWHGASIY020547, GWHGASIY039266, GWHGASIY024771, GWHGASIY021400, GWHGASIY033922, GWHGASIY005509, GWHGASIY043363, GWHGASIY002498

Transcription factor (8):
GWHGASIY033579, GWHGASIY013996, GWHGASIY030697, GWHGASIY014313, GWHGASIY040110, GWHGASIY007599, GWHGASIY017910, GWHGASIY013997

Transcription factor (1):
GWHGASIY011088

Transcription factor (6):
GWHGASIY002152, GWHGASIY025036, GWHGASIY038486, GWHGASIY009819, GWHGASIY020807, GWHGASIY032404

BZIP transcription factor superfamily (119):
GWHGASIY016809, GWHGASIY016740, GWHGASIY003988, GWHGASIY026841, GWHGASIY006989, GWHGASIY014789, GWHGASIY039928, GWHGASIY029301, GWHGASIY016315, GWHGASIY029848, GWHGASIY019004, GWHGASIY033062, GWHGASIY029357, GWHGASIY032772, GWHGASIY028787, GWHGASIY026610, GWHGASIY025273, GWHGASIY019254, GWHGASIY015871, GWHGASIY005300, GWHGASIY003587, GWHGASIY040613, GWHGASIY027319, GWHGASIY005510, GWHGASIY020195,
GWHGASIY010817, GWHGASIY011194, GWHGASIY004328, GWHGASIY006408, GWHGASIY025449, GWHGASIY025814, GWHGASIY006490, GWHGASIY016281, GWHGASIY013935, GWHGASIY043115, GWHGASIY030740, GWHGASIY025371, GWHGASIY039051, GWHGASIY005886, GWHGASIY029941, GWHGASIY031581, GWHGASIY003622, GWHGASIY020942, GWHGASIY016016, GWHGASIY016743, GWHGASIY001296, GWHGASIY034795, GWHGASIY006385, GWHGASIY026692, GWHGASIY020612,
GWHGASIY031739, GWHGASIY019256, GWHGASIY013892, GWHGASIY021081, GWHGASIY018419, GWHGASIY010715, GWHGASIY025430, GWHGASIY027242, GWHGASIY006464, GWHGASIY041415, GWHGASIY011335, GWHGASIY011897, GWHGASIY027561, GWHGASIY011669, GWHGASIY026467, GWHGASIY028474, GWHGASIY038948, GWHGASIY014058, GWHGASIY003404, GWHGASIY025843, GWHGASIY040406, GWHGASIY008070, GWHGASIY039060, GWHGASIY018120, GWHGASIY005123,
GWHGASIY043296, GWHGASIY028762, GWHGASIY029840, GWHGASIY018016, GWHGASIY033514, GWHGASIY036323, GWHGASIY002328, GWHGASIY040402, GWHGASIY012862, GWHGASIY006987, GWHGASIY031935, GWHGASIY025205, GWHGASIY025194, GWHGASIY013993, GWHGASIY004288, GWHGASIY015998, GWHGASIY005794, GWHGASIY011600, GWHGASIY025765, GWHGASIY013686, GWHGASIY009643, GWHGASIY000763, GWHGASIY012407, GWHGASIY030075, GWHGASIY019962,
GWHGASIY004980, GWHGASIY001666, GWHGASIY007032, GWHGASIY038924, GWHGASIY016739, GWHGASIY004973, GWHGASIY034712, GWHGASIY024878, GWHGASIY031472, GWHGASIY020194, GWHGASIY034743, GWHGASIY029314, GWHGASIY020327, GWHGASIY001281, GWHGASIY019464, GWHGASIY024617, GWHGASIY003619, GWHGASIY031630, GWHGASIY038319

Transcription factor (1):
GWHGASIY007546

Transcription factor (14):
GWHGASIY000867, GWHGASIY002396, GWHGASIY011043, GWHGASIY031373, GWHGASIY031500, GWHGASIY031604, GWHGASIY032491, GWHGASIY032523, GWHGASIY035040, GWHGASIY035042, GWHGASIY039165, GWHGASIY039381, GWHGASIY040371, GWHGASIY041451

Transcription factor (1):
GWHGASIY016192

Transcription factor (18):
GWHGASIY007335, GWHGASIY011255, GWHGASIY011880, GWHGASIY020706, GWHGASIY020708, GWHGASIY020709, GWHGASIY020711, GWHGASIY026098, GWHGASIY026108, GWHGASIY026196, GWHGASIY028675, GWHGASIY030203, GWHGASIY030206, GWHGASIY030207, GWHGASIY030291, GWHGASIY037138, GWHGASIY037371, GWHGASIY037372

Transcription factor (5):
GWHGASIY003218 GWHGASIY035007 GWHGASIY039080 GWHGASIY040536 GWHGASIY027429

Transcription factor (2):
GWHGASIY039660, GWHGASIY006921

Transcription factor (1):
GWHGASIY013775

NF-Y transcription factor complex (37):
GWHGASIY033026, GWHGASIY007374, GWHGASIY031510, GWHGASIY033534, GWHGASIY005259, GWHGASIY028256, GWHGASIY017534, GWHGASIY037700, GWHGASIY004705, GWHGASIY042986, GWHGASIY028088, GWHGASIY016549, GWHGASIY012694, GWHGASIY041410, GWHGASIY003774, GWHGASIY040189, GWHGASIY024381, GWHGASIY043291, GWHGASIY040651, GWHGASIY020574, GWHGASIY007386, GWHGASIY024106, GWHGASIY040649, GWHGASIY017535, GWHGASIY033025,
GWHGASIY004716, GWHGASIY020421, GWHGASIY009501, GWHGASIY018228, GWHGASIY041402, GWHGASIY041398, GWHGASIY024385, GWHGASIY038389, GWHGASIY031506, GWHGASIY024380, GWHGASIY028080, GWHGASIY026527

B3 transcription factor superfamily (84):
GWHGASIY000955, GWHGASIY001420, GWHGASIY001843, GWHGASIY001845, GWHGASIY002484, GWHGASIY003943, GWHGASIY004357, GWHGASIY004829, GWHGASIY004836, GWHGASIY004837, GWHGASIY004839, GWHGASIY005063, GWHGASIY006478, GWHGASIY007043, GWHGASIY007231, GWHGASIY007706, GWHGASIY007707, GWHGASIY007708, GWHGASIY007774, GWHGASIY008991, GWHGASIY009234, GWHGASIY009928, GWHGASIY010134, GWHGASIY010771, GWHGASIY011355,
GWHGASIY011402, GWHGASIY011761, GWHGASIY011833, GWHGASIY012141, GWHGASIY013065, GWHGASIY013066, GWHGASIY013067, GWHGASIY013092, GWHGASIY013830, GWHGASIY014522, GWHGASIY014542, GWHGASIY015546, GWHGASIY015662, GWHGASIY017333, GWHGASIY017404, GWHGASIY017836, GWHGASIY018899, GWHGASIY019249, GWHGASIY020148, GWHGASIY020158, GWHGASIY020955, GWHGASIY021186, GWHGASIY021219, GWHGASIY022105, GWHGASIY022424,
GWHGASIY022891, GWHGASIY023694, GWHGASIY024315, GWHGASIY024322, GWHGASIY024658, GWHGASIY024659, GWHGASIY024672, GWHGASIY025302, GWHGASIY028740, GWHGASIY029783, GWHGASIY029784, GWHGASIY030027, GWHGASIY030031, GWHGASIY031060, GWHGASIY031122, GWHGASIY031123, GWHGASIY031124, GWHGASIY031302, GWHGASIY032224, GWHGASIY032740, GWHGASIY035503, GWHGASIY037169, GWHGASIY037229, GWHGASIY037231, GWHGASIY037232,
GWHGASIY037496, GWHGASIY037514, GWHGASIY039661, GWHGASIY040885, GWHGASIY040891, GWHGASIY040892, GWHGASIY041156, GWHGASIY041274, GWHGASIY043474

GRF-GIF transcription factor complex (17):
GWHGASIY010630, GWHGASIY019760, GWHGASIY022632, GWHGASIY018022, GWHGASIY033171, GWHGASIY022625, GWHGASIY026261, GWHGASIY020986, GWHGASIY018517, GWHGASIY033537, GWHGASIY008091, GWHGASIY025125, GWHGASIY010633, GWHGASIY031680, GWHGASIY032695, GWHGASIY018558, GWHGASIY010290

Repression (39):
GWHGASIY001747, GWHGASIY004192, GWHGASIY004193, GWHGASIY004194, GWHGASIY004997, GWHGASIY005000, GWHGASIY007414, GWHGASIY013987, GWHGASIY014136, GWHGASIY014189, GWHGASIY014493, GWHGASIY014657, GWHGASIY015137, GWHGASIY015138, GWHGASIY015760, GWHGASIY019071, GWHGASIY021409, GWHGASIY022729, GWHGASIY023013, GWHGASIY026860, GWHGASIY026861, GWHGASIY026862, GWHGASIY026931, GWHGASIY030715, GWHGASIY033207,
GWHGASIY033951, GWHGASIY035473, GWHGASIY035871, GWHGASIY035891, GWHGASIY035956, GWHGASIY036746, GWHGASIY036752, GWHGASIY038160, GWHGASIY038161, GWHGASIY038214, GWHGASIY038409, GWHGASIY039386, GWHGASIY039741, GWHGASIY042245

Co-activator (12):
GWHGASIY013451, GWHGASIY013976, GWHGASIY018343, GWHGASIY036405, GWHGASIY010718, GWHGASIY014175, GWHGASIY039485, GWHGASIY031862, GWHGASIY013236, GWHGASIY032072, GWHGASIY022090, GWHGASIY015353

Co-activator (3):
GWHGASIY015591 GWHGASIY027226 GWHGASIY027238

Co-regulator (6):
GWHGASIY000424 GWHGASIY004977 GWHGASIY026805 GWHGASIY036964 GWHGASIY042709 GWHGASIY042710

NIN-like transcription factor superfamily (14):
GWHGASIY006863, GWHGASIY008480, GWHGASIY009641, GWHGASIY009649, GWHGASIY010085, GWHGASIY010086, GWHGASIY014544, GWHGASIY020865, GWHGASIY027775, GWHGASIY029782, GWHGASIY030961, GWHGASIY030962, GWHGASIY033145, GWHGASIY033992

AP2/ERF transcription factor superfamily (151):
GWHGASIY039207, GWHGASIY020944, GWHGASIY031124, GWHGASIY011491, GWHGASIY003063, GWHGASIY033358, GWHGASIY007631, GWHGASIY009009, GWHGASIY008684, GWHGASIY025432, GWHGASIY019484, GWHGASIY002309, GWHGASIY004635, GWHGASIY032016, GWHGASIY037681, GWHGASIY040816, GWHGASIY004094, GWHGASIY033844, GWHGASIY019994, GWHGASIY013067, GWHGASIY015662, GWHGASIY010421, GWHGASIY018803, GWHGASIY011896, GWHGASIY026226,
GWHGASIY002592, GWHGASIY015394, GWHGASIY009475, GWHGASIY040219, GWHGASIY002553, GWHGASIY018934, GWHGASIY025996, GWHGASIY032294, GWHGASIY033646, GWHGASIY009495, GWHGASIY008342, GWHGASIY042307, GWHGASIY004634, GWHGASIY005750, GWHGASIY021467, GWHGASIY033300, GWHGASIY031730, GWHGASIY025881, GWHGASIY032295, GWHGASIY002891, GWHGASIY037340, GWHGASIY026292, GWHGASIY013066, GWHGASIY004279, GWHGASIY043915,
GWHGASIY027436, GWHGASIY000631, GWHGASIY043073, GWHGASIY009779, GWHGASIY003062, GWHGASIY003248, GWHGASIY006513, GWHGASIY032714, GWHGASIY004829, GWHGASIY008227, GWHGASIY014333, GWHGASIY026476, GWHGASIY030906, GWHGASIY008947, GWHGASIY003235, GWHGASIY035612, GWHGASIY011489, GWHGASIY032512, GWHGASIY034062, GWHGASIY002931, GWHGASIY001809, GWHGASIY004540, GWHGASIY038258, GWHGASIY033356, GWHGASIY004839,
GWHGASIY011228, GWHGASIY000909, GWHGASIY040107, GWHGASIY010388, GWHGASIY018948, GWHGASIY032416, GWHGASIY024715, GWHGASIY031924, GWHGASIY029646, GWHGASIY031123, GWHGASIY013092, GWHGASIY027367, GWHGASIY010386, GWHGASIY027316, GWHGASIY031122, GWHGASIY006607, GWHGASIY002900, GWHGASIY013599, GWHGASIY008670, GWHGASIY010522, GWHGASIY004566, GWHGASIY038905, GWHGASIY010422, GWHGASIY010424, GWHGASIY004836,
GWHGASIY027387, GWHGASIY010880, GWHGASIY000856, GWHGASIY005700, GWHGASIY032511, GWHGASIY021531, GWHGASIY036583, GWHGASIY005265, GWHGASIY016958, GWHGASIY010423, GWHGASIY010170, GWHGASIY029783, GWHGASIY017048, GWHGASIY016259, GWHGASIY031650, GWHGASIY016820, GWHGASIY005674, GWHGASIY043108, GWHGASIY021468, GWHGASIY043914, GWHGASIY016258, GWHGASIY032703, GWHGASIY011157, GWHGASIY033643, GWHGASIY032513,
GWHGASIY023493, GWHGASIY004837, GWHGASIY004095, GWHGASIY003457, GWHGASIY005331, GWHGASIY011169, GWHGASIY037933, GWHGASIY042377, GWHGASIY021233, GWHGASIY014418, GWHGASIY043049, GWHGASIY031152, GWHGASIY008898, GWHGASIY032677, GWHGASIY028479, GWHGASIY039026, GWHGASIY033134, GWHGASIY010387, GWHGASIY037704, GWHGASIY037503, GWHGASIY029784, GWHGASIY003287, GWHGASIY018804, GWHGASIY024662, GWHGASIY013065,
GWHGASIY031894

AHL transcription factor superfamily (34):
GWHGASIY020351, GWHGASIY036558, GWHGASIY034326, GWHGASIY021493, GWHGASIY022063, GWHGASIY026855, GWHGASIY002674, GWHGASIY025335, GWHGASIY042631, GWHGASIY021500, GWHGASIY026516, GWHGASIY034385, GWHGASIY005685, GWHGASIY020256, GWHGASIY011024, GWHGASIY002671, GWHGASIY010009, GWHGASIY020519, GWHGASIY021440, GWHGASIY009035, GWHGASIY002667, GWHGASIY002374, GWHGASIY003051, GWHGASIY038524, GWHGASIY030777,
GWHGASIY023450, GWHGASIY014624, GWHGASIY031740, GWHGASIY035685, GWHGASIY000439, GWHGASIY010341, GWHGASIY030587, GWHGASIY017894, GWHGASIY034940

Transcription factor (13):
GWHGASIY004259 GWHGASIY029251 GWHGASIY006687 GWHGASIY015160 GWHGASIY005454 GWHGASIY009873 GWHGASIY018173 GWHGASIY005452 GWHGASIY006791 GWHGASIY024531 GWHGASIY004298 GWHGASIY016028 GWHGASIY024533

MapMan bin: RNA biosynthesis > transcriptional regulation
Identifier: 15.5
Parent bin: RNA biosynthesis
Child terms with annotated genes: RNA biosynthesis > transcriptional regulation > C2C2 transcription factor superfamily (103); RNA biosynthesis > transcriptional regulation > transcription factor (E2F) (8); RNA biosynthesis > transcriptional regulation > transcription factor (EIL) (7); RNA biosynthesis > transcriptional regulation > transcription factor (GRAS) (67); RNA biosynthesis > transcriptional regulation > transcription factor (HSF) (31); RNA biosynthesis > transcriptional regulation > transcription factor (MADS/AGL) (91); RNA biosynthesis > transcriptional regulation > transcription factor (C2H2-ZF) (168); RNA biosynthesis > transcriptional regulation > transcription factor (C3H-ZF) (39); RNA biosynthesis > transcriptional regulation > transcription factor (NAC) (165); RNA biosynthesis > transcriptional regulation > transcription factor (SBP) (21); RNA biosynthesis > transcriptional regulation > transcription factor (TCP) (26); RNA biosynthesis > transcriptional regulation > MYB  transcription factor superfamily (282); RNA biosynthesis > transcriptional regulation > transcription factor (Trihelix) (23); RNA biosynthesis > transcriptional regulation > transcription factor (TUB) (15); RNA biosynthesis > transcriptional regulation > WRKY transcription factor activity (121); RNA biosynthesis > transcriptional regulation > transcription factor (ARR-B) (14); RNA biosynthesis > transcriptional regulation > transcription factor (AS2/LOB) (42); RNA biosynthesis > transcriptional regulation > transcription factor (ARID) (4); RNA biosynthesis > transcriptional regulation > transcription factor (CAMTA) (6); RNA biosynthesis > transcriptional regulation > transcription factor (ELF3) (1); RNA biosynthesis > transcriptional regulation > transcription factor (GeBP) (9); RNA biosynthesis > transcriptional regulation > transcription factor (PHD) (9); RNA biosynthesis > transcriptional regulation > Homeobox  transcription factor superfamily (131); RNA biosynthesis > transcriptional regulation > transcription factor (bHLH) (229); RNA biosynthesis > transcriptional regulation > transcription factor (S1Fa) (2); RNA biosynthesis > transcriptional regulation > transcription factor (BBR/BPC) (2); RNA biosynthesis > transcriptional regulation > transcription factor (BSD) (12); RNA biosynthesis > transcriptional regulation > transcription factor (VOZ) (3); RNA biosynthesis > transcriptional regulation > transcription factor (OFP) (44); RNA biosynthesis > transcriptional regulation > phosphatase-type transcription factor (DBP) (10); RNA biosynthesis > transcriptional regulation > transcription factor (BZR) (8); RNA biosynthesis > transcriptional regulation > transcription factor (LFY) (1); RNA biosynthesis > transcriptional regulation > transcription factor (LIM) (6); RNA biosynthesis > transcriptional regulation > bZIP  transcription factor superfamily (119); RNA biosynthesis > transcriptional regulation > transcription factor (HRT) (1); RNA biosynthesis > transcriptional regulation > transcription factor (PLATZ) (14); RNA biosynthesis > transcriptional regulation > transcription factor (ULT) (1); RNA biosynthesis > transcriptional regulation > transcription factor (TIFY) (18); RNA biosynthesis > transcriptional regulation > transcription factor (SRS) (5); RNA biosynthesis > transcriptional regulation > transcription factor (HUA2) (2); RNA biosynthesis > transcriptional regulation > transcription factor (DPB3) (1); RNA biosynthesis > transcriptional regulation > NF-Y transcription factor complex (37); RNA biosynthesis > transcriptional regulation > B3  transcription factor superfamily (84); RNA biosynthesis > transcriptional regulation > GRF-GIF transcription factor complex (17); RNA biosynthesis > transcriptional regulation > transcriptional repression (39); RNA biosynthesis > transcriptional regulation > transcriptional co-activator (BET/GTE) (12); RNA biosynthesis > transcriptional regulation > transcriptional co-activator (P15) (3); RNA biosynthesis > transcriptional regulation > transcriptional co-regulator (Pirin) (6); RNA biosynthesis > transcriptional regulation > NIN-like  transcription factor superfamily (14); RNA biosynthesis > transcriptional regulation > AP2/ERF  transcription factor superfamily (151); RNA biosynthesis > transcriptional regulation > AHL transcription factor superfamily (34); RNA biosynthesis > transcriptional regulation > transcription factor (TCX/CPP) (13)
